Organism: Chryseobacterium oncorhynchi. Proteins placed by automatic annotation (unreviewed entries).

Sub-pathway: sirohydrochlorin from precorrin-2
Step 1 of 1: precorrin-2 dehydrogenase (EC 1.3.1.76). Genes: C1638_000745 (A0A316X2K7)
  precorrin-2 + NAD(+) = sirohydrochlorin + NADH + 2 H(+) [RHEA:15613]

Pathway: siroheme biosynthesis (porphyrin-containing compound metabolism) in Chryseobacterium oncorhynchi.
